NAD(+) biosynthesis in Cutibacterium granulosum DSM 20700

Class: Cofactor biosynthesis. Proteins placed by automatic annotation (unreviewed entries).

Sub-pathway: iminoaspartate from L-aspartate (oxidase route)
Step 1 of 1: L-aspartate oxidase (EC 1.4.3.16). Genes: H641_00452 (U1FFK8)
  L-aspartate + O2 = iminosuccinate + H2O2 [RHEA:25876]

Sub-pathway: nicotinate D-ribonucleotide from nicotinate
Step 1 of 1: nicotinate phosphoribosyltransferase (EC 6.3.4.21). Genes: H641_07020 (U1F951)
  5-phospho-alpha-D-ribose 1-diphosphate + nicotinate + ATP + H2O = nicotinate beta-D-ribonucleotide + ADP + phosphate + diphosphate [RHEA:36163]

Sub-pathway: nicotinate D-ribonucleotide from quinolinate
Step 1 of 1: nicotinate-nucleotide diphosphorylase (carboxylating) (EC 2.4.2.19). Genes: H641_00442 (U1GK27)
  nicotinate beta-D-ribonucleotide + CO2 + diphosphate = quinolinate + 5-phospho-alpha-D-ribose 1-diphosphate + 2 H(+) [RHEA:12733]

Sub-pathway: deamido-NAD(+) from nicotinate D-ribonucleotide
Step 1 of 1: nicotinate-nucleotide adenylyltransferase (EC 2.7.7.18). Genes: H641_07187 (U1EW21)
  nicotinate beta-D-ribonucleotide + ATP + H(+) = deamido-NAD(+) + diphosphate [RHEA:22860]

Not placed at a step:
Other members. Genes: nadE (H641_02858, U1FE92), H641_00462 (U1GK07), H641_00457 (U1GP00)
